L-alanine degradation via dehydrogenase pathway in Streptosporangium canum

Class: Amino-acid degradation. Proteins placed by automatic annotation (unreviewed entries).

Sub-pathway: NH(3) and pyruvate from L-alanine
Step 1 of 1: alanine dehydrogenase (EC 1.4.1.1). Genes: SAMN05216275_103397 (A0A1I3IRY8), SAMN05216275_10764 (A0A1I3PFT5)
  L-alanine + NAD(+) + H2O = pyruvate + NH4(+) + NADH + H(+) [RHEA:18405]
